MapMan bin: RNA biosynthesis > RNA polymerase II-dependent transcription > transcription termination > R-loop removal > R-loop reader protein (ALBA1/2)
Species: Davidia involucrata
Database: MapMan bin assignment (PLAZA 5.0)
Identifier: 15.3.6.2.1
Parent bin: RNA biosynthesis > RNA polymerase II-dependent transcription > transcription termination > R-loop removal

Genes assigned to this bin (9):
Dinv15961, Dinv18235, Dinv20267, Dinv29907, Dinv30160, Dinv30581, Dinv36536, Dinv41520, Dinv44637
